Fatty acid biosynthesis in Tetrahymena thermophila SB210

Class: Lipid metabolism. Proteins placed by automatic annotation (unreviewed entries).

Member: very-long-chain (3R)-3-hydroxyacyl-CoA dehydratase (EC 4.2.1.134). Genes: TTHERM_00538900 (I7M715)
  a very-long-chain (3R)-3-hydroxyacyl-CoA = a very-long-chain (2E)-enoyl-CoA + H2O [RHEA:45812]
